Organism: Cryptococcus amylolentus CBS 6039. Proteins placed by automatic annotation (unreviewed entries).

Sub-pathway: isopentenyl diphosphate from (R)-mevalonate
Step 1 of 3: mevalonate kinase (EC 2.7.1.36). Genes: L202_06014 (A0A1E3HIB2)
  (R)-mevalonate + ATP = (R)-5-phosphomevalonate + ADP + H(+) [RHEA:17065]
Step 2 of 3: phosphomevalonate kinase (EC 2.7.4.2). Genes: L202_08469 (A0A1E3H9U8)
  (R)-5-phosphomevalonate + ATP = (R)-5-diphosphomevalonate + ADP [RHEA:16341]
Step 3 of 3: diphosphomevalonate decarboxylase (EC 4.1.1.33). Genes: L202_02799 (A0A1E3HWB5)
  (R)-5-diphosphomevalonate + ATP = isopentenyl diphosphate + ADP + CO2 + phosphate [RHEA:23732]

Pathway: isopentenyl diphosphate biosynthesis via mevalonate pathway (isoprenoid biosynthesis) in Cryptococcus amylolentus CBS 6039.
